A KEGG organism pathway
Organism: Phreatobacter stygius (Prokaryotes > Bacteria > Alphaproteobacteria > Phreatobacter)
Projected from a reference pathway through KEGG orthologs, so not all of it need apply to this organism.

[Reactions]
  Penicillin => 6-Aminopenicillanate. Penicillin + H2O <=> Carboxylate + 6-Aminopenicillanate (R02170, EC 3.5.1.11). Catalysed by penicillin G amidase: E8M01_11320, E8M01_15540, E8M01_28550.

Name of this pathway: Penicillin and cephalosporin biosynthesis - Phreatobacter stygius
KEGG pathway pstg00311
Class: Metabolism > Biosynthesis of other secondary metabolites
